UMP biosynthesis via salvage pathway in Peptococcus niger

Class: Pyrimidine metabolism. Proteins placed by automatic annotation (unreviewed entries).

Sub-pathway: UMP from uracil
Step 1 of 1: uracil phosphoribosyltransferase (EC 2.4.2.9). Genes: upp (SAMN04489866_10448, A0A1G6VKQ3)
  UMP + diphosphate = 5-phospho-alpha-D-ribose 1-diphosphate + uracil [RHEA:13017]
